Organism: Homo sapiens

Predicted complexes listed under this subunit:
1. [this subunit], SLC20A1, FLVCR1 [hu.MAP2]

Subunit: MICA